Organism: Arabidopsis halleri
Source: PlantRegMap
Method: promoter scan with the factor's binding motif, no further support

Genes with the motif in their promoter (33):
Araha.0387s0001 Araha.10007s0011 Araha.1001s0004 Araha.1084s0048 Araha.1149s0001 Araha.12520s0008 Araha.15452s0002 Araha.15563s0002 Araha.15917s0002 Araha.15917s0003 Araha.19049s0001 Araha.19087s0003 Araha.20560s0008 Araha.2152s0039 Araha.2306s0001 Araha.25567s0004 Araha.2637s0013 Araha.28640s0001 Araha.29537s0001 Araha.29920s0001 Araha.33222s0002 Araha.33603s0001 Araha.40083s0001 Araha.4024s0016 Araha.43278s0002
Araha.47589s0001 Araha.5821s0005 Araha.6120s0004 Araha.67126s0002 Araha.6872s0008 Araha.6872s0009 Araha.9836s0001 Araha.9836s0002

Regulon: Araha.3284s0027 targets
